# Mitogen-activated protein kinase 8 (Mitogen-activated protein kinase 10, Mapk10, UniProt Q9R0U6)

Organism: Mus musculus
EC: 2.7.11.24

## Function
Serine/threonine-protein kinase involved in various processes such as neuronal proliferation, differentiation, migration and programmed cell death. Extracellular stimuli such as proinflammatory cytokines or physical stress stimulate the stress-activated protein kinase/c-Jun N-terminal kinase (SAP/JNK) signaling pathway. In this cascade, two dual specificity kinases MAP2K4/MKK4 and MAP2K7/MKK7 phosphorylate and activate MAPK10/JNK3. In turn, MAPK10/JNK3 phosphorylates a number of transcription factors, primarily components of AP-1 such as JUN and ATF2 and thus regulates AP-1 transcriptional activity. Plays regulatory roles in the signaling pathways during neuronal apoptosis. Phosphorylates the neuronal microtubule regulator STMN2. Acts in the regulation of the amyloid-beta precursor protein/APP signaling during neuronal differentiation by phosphorylating APP. Participates also in neurite growth in spiral ganglion neurons. Phosphorylates the CLOCK-ARNTL/BMAL1 heterodimer and plays a role in the photic regulation of the circadian clock (PubMed:22441692).

## Reactions catalysed
Transcription factor AP-1 => Transcription factor AP-1 + Phosphate

## Reactions it takes part in
Mitogen-activated protein kinase 8 => Mitogen-activated protein kinase 8 + Phosphate; catalysed by Dual specificity mitogen-activated protein kinase kinase 7
Dual specificity mitogen-activated protein kinase kinase 4 + Dual specificity mitogen-activated protein kinase kinase 7 => Mitogen-activated protein kinase 8

## Regulation
Mitogen-activated protein kinase 8 activates (+) Transcription factor AP-1
MEK4-MEK7 activates (+) Mitogen-activated protein kinase 8
[Phosphate:Dual specificity mitogen-activated protein kinase kinase 7] activates (+) [Phosphate:Mitogen-activated protein kinase 8]
[Phosphate:Mitogen-activated protein kinase 8] activates (+) [Phosphate:Transcription factor AP-1]
Dual specificity mitogen-activated protein kinase kinase 4 + Phosphate activates (+) Mitogen-activated protein kinase 8
Mitogen-activated protein kinase 8 activates (+) [Transcription factor AP-1:Proto-oncogene c-Fos]